MapMan bin: Protein homeostasis > protein quality control > Hsp90 chaperone system
Species: Coffea canephora
Database: MapMan bin assignment (PLAZA 5.0)
Identifier: 19.1.6
Parent bin: Protein homeostasis > protein quality control
Child terms with annotated genes: Protein homeostasis > protein quality control > Hsp90 chaperone system > chaperone (Hsp90) (6); Protein homeostasis > protein quality control > Hsp90 chaperone system > Hsp90-co-chaperone (P23) (3); Protein homeostasis > protein quality control > Hsp90 chaperone system > Hsp90-co-chaperone (SGT1) (1)

Protein homeostasis > protein quality control > Hsp90 chaperone system > chaperone (Hsp90) (6):
- Cc10_g01540
- Cc08_g15170
- Cc02_g02350
- Cc00_g08170
- Cc11_g11420
- Cc05_g15320

Protein homeostasis > protein quality control > Hsp90 chaperone system > Hsp90-co-chaperone (P23) (3):
- Cc01_g20740
- Cc05_g02280
- Cc10_g06340

Protein homeostasis > protein quality control > Hsp90 chaperone system > Hsp90-co-chaperone (SGT1) (1):
- Cc02_g02210
